NAD biosynthesis in Thermodesulfomicrobium WS

Genome GCF_027925145.1 (Thermodesulfobacteriota); 6 of 9 orthologous groups present.

- NadB, Aspartate oxidase (COG0029; EC 1.4.3.16): QMF81_RS07835 (WP_281750227.1, 525 aa)
  L-aspartate + O2 = iminosuccinate + H2O2
- NadA, Quinolinate synthase (COG0379; EC 2.5.1.72): QMF81_RS07775 (WP_281750213.1, 340 aa)
  iminosuccinate + dihydroxyacetone phosphate = quinolinate + phosphate + 2 H2O + H(+)
- NadC, Nicotinate-nucleotide pyrophosphorylase (COG0157; EC 2.4.2.19): QMF81_RS07770 (WP_281750212.1, 287 aa)
  nicotinate beta-D-ribonucleotide + CO2 + diphosphate = quinolinate + 5-phospho-alpha-D-ribose 1-diphosphate + 2 H(+)
- NadD, Nicotinate mononucleotide adenylyltransferase (COG1057; EC 2.7.7.18): QMF81_RS07700 (WP_281750198.1, 223 aa)
  nicotinate beta-D-ribonucleotide + ATP + H(+) = deamido-NAD(+) + diphosphate
- NadE, NAD+ synthase (COG0171; EC 6.3.1.5): QMF81_RS10765 (WP_281750803.1, 294 aa)
  deamido-NAD(+) + NH4(+) + ATP = AMP + diphosphate + NAD(+) + H(+)
- PncC, Nicotinamide mononucleotide deamidase (COG1546; EC 3.5.1.42): QMF81_RS00555 (WP_281751016.1, 159 aa)
  beta-nicotinamide D-ribonucleotide + H2O = nicotinate beta-D-ribonucleotide + NH4(+)
Not found in this genome: PncB (COG1488), NadR (COG1056), NadR3 (COG3172)
